A KEGG organism pathway
Organism: Paenibacillus sophorae (Prokaryotes > Bacteria > Bacilli > Paenibacillus)
Projected from a reference pathway through KEGG orthologs, so not all of it need apply to this organism.

Genes
mutS (KP014_19205): DNA mismatch repair protein MutS [K03555]
KP014_03125: DNA mismatch repair protein MutS [K07456]
KP014_11775: endonuclease MutS2 [K07456]
mutL (KP014_19200): DNA mismatch repair endonuclease MutL [K03572]
KP014_24590: UvrD-helicase domain-containing protein [K03657; EC 5.6.2.4]
pcrA (KP014_00455): DNA helicase PcrA [K03657; EC 5.6.2.4]
KP014_02660: AAA family ATPase [K03657; EC 5.6.2.4]
KP014_16140: UvrD-helicase domain-containing protein [K03657; EC 5.6.2.4]
xseA (KP014_23025): exodeoxyribonuclease VII large subunit [K03601; EC 3.1.11.6]
xseB (KP014_23020): exodeoxyribonuclease VII small subunit [K03602; EC 3.1.11.6]
KP014_20250: DHH family phosphoesterase [K07462; EC 3.1.-.-]
recJ (KP014_24645): single-stranded-DNA-specific exonuclease RecJ [K07462; EC 3.1.-.-]
ssb (KP014_03135): single-stranded DNA-binding protein [K03111]
dnaE (KP014_19965): DNA polymerase III subunit alpha [K02337; EC 2.7.7.7]
KP014_12280: DNA polymerase III subunit alpha [K02337; EC 2.7.7.7]
KP014_19665: PolC-type DNA polymerase III [K03763; EC 2.7.7.7]
dnaN (KP014_03265): DNA polymerase III subunit beta [K02338; EC 2.7.7.7]
dnaX (KP014_03865): DNA polymerase III subunit gamma/tau [K02343; EC 2.7.7.7]
holA (KP014_24480): DNA polymerase III subunit delta [K02340; EC 2.7.7.7]
holB (KP014_03355): DNA polymerase III subunit delta' [K02341; EC 2.7.7.7]
KP014_10610: 3'-5' exonuclease [K02342; EC 2.7.7.7]
KP014_13620: 3'-5' exoribonuclease [K02342; EC 2.7.7.7]
ligA (KP014_00450): NAD-dependent DNA ligase LigA [K01972; EC 6.5.1.2]

This pathway is Mismatch repair - Paenibacillus sophorae.
KEGG pathway psop03430
Class: Genetic Information Processing > Replication and repair

DNA mismatch repair (MMR) is a highly conserved biological pathway that plays a key role in maintaining genomic stability. MMR corrects DNA mismatches generated during DNA replication, thereby preventing mutations from becoming permanent in dividing cells. MMR also suppresses homologous recombination and was recently shown to play a role in DNA damage signaling. Defects in MMR are associated with genome-wide instability, predisposition to certain types of cancer including HNPCC, resistance to certain chemotherapeutic agents, and abnormalities in meiosis and sterility in mammalian systems. The Escherichia coli MMR pathway has been extensively studied and is well characterized. In E. coli, the mismatch-activated MutS-MutL-ATP complex licenses MutH to incise the nearest unmethylated GATC sequence. UvrD and an exonuclease generate a gap. This gap is filled by pol III and DNA ligase. The GATC sites are then methylated by Dam. Several human MMR proteins have been identified based on their homology to E. coli MMR proteins. These include human homologs of MutS and MutL. Although E. coli MutS and MutL proteins are homodimers, human MutS and MutL homologs are heterodimers. The role of hemimethylated dGATC sites as a signal for strand discrimination is not conserved from E. coli to human. Human MMR is presumed to be nick-directed in vivo, and is thought to discriminate daughter and template strands using a strand-specific nick.
